Organism: Companilactobacillus alimentarius DSM 20249. Proteins placed by automatic annotation (unreviewed entries).

Sub-pathway: GMP from guanine
Step 1 of 1: hypoxanthine phosphoribosyltransferase (EC 2.4.2.8). Genes: LA20249_10410 (A0A2K9HJ54)
  GMP + diphosphate = guanine + 5-phospho-alpha-D-ribose 1-diphosphate [RHEA:25424]
  IMP + diphosphate = hypoxanthine + 5-phospho-alpha-D-ribose 1-diphosphate [RHEA:17973]

Pathway: GMP biosynthesis via salvage pathway (purine metabolism) in Companilactobacillus alimentarius DSM 20249.
